L-lysine degradation via saccharopine pathway in Apophysomyces ossiformis

Class: Amino-acid degradation. Proteins placed by automatic annotation (unreviewed entries).

Other members. Genes: KGD2 (EC973_009306, A0A8H7BUY8)
